A KEGG organism pathway
Organism: Neisseria gonorrhoeae NCCP11945 (Prokaryotes > Bacteria > Betaproteobacteria > Neisseria)
The steps and any description are KEGG's general ones. This genome's genes are matched to them by orthology.

Reaction sequence 1 (genes listed for only part of it)
(1) Nitrate <=> Nitrite. Reaction R00798. No gene is listed for this step.
(2) Nitrite => Nitric oxide. Nitric oxide + H2O + Ferricytochrome c <=> Nitrite + Ferrocytochrome c + H+ (R00783, EC 1.7.2.1). Catalysed by nitrite reductase (NO-forming): NGK_1490. Alternatively: Nitric oxide + H2O + Oxidized azurin <=> Nitrite + Reduced azurin + H+ (R00785, EC 1.7.2.1). Catalysed by nitrite reductase (NO-forming): NGK_1490.
(3) Nitric oxide => Nitrous oxide. 2 Nitric oxide + 2 Ferrocytochrome c + 2 H+ <=> Nitrous oxide + 2 Ferricytochrome c + H2O (R00294, EC 1.7.2.5). Catalysed by nitric oxide reductase subunit B: NGK_1489.
(4) Nitrous oxide => Nitrogen. Nitrogen + 2 Ferricytochrome c + H2O <=> Nitrous oxide + 2 Ferrocytochrome c + 2 H+ (R02804, EC 1.7.2.4). Catalysed by nitrous-oxide reductase: NGK_1652.

Further reactions
* Ammonia => L-Glutamine. ATP + L-Glutamate + Ammonia <=> ADP + Orthophosphate + L-Glutamine (R00253, EC 6.3.1.2). Catalysed by glutamine synthetase: NGK_1904.
* L-Glutamate <=> Ammonia. L-Glutamate + NAD+ + H2O <=> 2-Oxoglutarate + Ammonia + NADH + H+ (R00243, EC 1.4.1.2). Catalysed by glutamate dehydrogenase: NGK_0734.
* L-Glutamate <=> Ammonia. L-Glutamate + NADP+ + H2O <=> 2-Oxoglutarate + Ammonia + NADPH + H+ (R00248, EC 1.4.1.4). Catalysed by glutamate dehydrogenase (NADP+): NGK_1591.
* CO2 => HCO3-. HCO3- + H+ <=> CO2 + H2O (R10092, EC 4.2.1.1). Catalysed by carbonic anhydrase: NGK_2541; carbonic anhydrase: NGK_1348.
* 2-Nitropropane => Nitrite. Ethylnitronate + Oxygen + Reduced FMN <=> Acetaldehyde + Nitrite + FMN + H2O (R00025, EC 1.13.12.16). Catalysed by nitronate monooxygenase: NGK_0766.

The pathway described above: Nitrogen metabolism - Neisseria gonorrhoeae NCCP11945
KEGG pathway ngk00910
Class: Metabolism > Energy metabolism
